L-proline degradation into L-glutamate in Paremcibacter congregatus

Class: Amino-acid degradation. Proteins placed by automatic annotation (unreviewed entries).

Sub-pathway: L-glutamate from L-proline
Step 2 of 2: L-glutamate gamma-semialdehyde dehydrogenase (EC 1.2.1.88); proline dehydrogenase (EC 1.5.5.2). Genes: CRD36_10995 (A0A2G4YSA9)
  L-glutamate 5-semialdehyde + NAD(+) + H2O = L-glutamate + NADH + 2 H(+) [RHEA:30235]
  L-proline + a quinone = (S)-1-pyrroline-5-carboxylate + a quinol + H(+) [RHEA:23784]
